A KEGG organism pathway
Organism: Acinetobacter equi (Prokaryotes > Bacteria > other Gammaproteobacteria > Acinetobacter)
The steps and any description are KEGG's general ones. This genome's genes are matched to them by orthology.
Only part of this genome's gene assignments is listed here.

[Interactions and regulation (reference wiring, genes placed by orthology)]
AOY20_06605 [MMAB] activates Cob(II)alamin by binding.

[Genes]
AOY20_14075: methionine synthase [K00548; EC 2.1.1.13]
AOY20_06605: cobalamin adenosyltransferase [K00798; EC 2.5.1.17]

This pathway is Cobalamin transport and metabolism - Acinetobacter equi.
KEGG pathway aei04980
Class: Organismal Systems > Digestive system
